Target: Ehf
Organism: Rattus norvegicus (translated from human by orthology)
Identifier: B2RYD8

Regulation collected from pathway and interaction resources:
1. Elf3 (ETS-related transcription factor Elf-3) activates Ehf [SPIKE, Wang; PMID 17145710, 17353931]
2. Esr1 regulates transcription of Ehf [HTRIdb, PAZAR, ReMap, DoRothEA confidence B; PMID 18414489]